Phospholipid metabolism in Pseudidiomarina marina

Class: Lipid metabolism. Proteins placed by automatic annotation (unreviewed entries).

Member: acyl phosphate:glycerol-3-phosphate acyltransferase (EC 2.3.1.275). Genes: plsY (CWI76_00160, A0A432YIE2)
  an acyl phosphate + sn-glycerol 3-phosphate = a 1-acyl-sn-glycero-3-phosphate + phosphate [RHEA:34075]
Member: phosphate acyltransferase (EC 2.3.1.274). Genes: plsX (CWI76_03015, A0A432YJV9)
  a fatty acyl-[ACP] + phosphate = an acyl phosphate + holo-[ACP] [RHEA:42292]
